A KEGG organism pathway
Organism: Microcystis ichthyoblabe (Prokaryotes > Bacteria > Cyanobacteriota > Microcystis)
Projected from a reference pathway through KEGG orthologs, so not all of it need apply to this organism.
Only part of this genome's gene assignments is listed here.

[Genes]
ligA (ACQY1Y_08345): DNA ligase (NAD+) [K01972; EC 6.5.1.2]
dnaB (ACQY1Y_08725): replicative DNA helicase [K02314; EC 5.6.2.3]
dnaG (ACQY1Y_07345): DNA primase [K02316; EC 2.7.7.101]
polA (ACQY1Y_16880): DNA polymerase I [K02335; EC 2.7.7.7]
ACQY1Y_17415: OB-fold nucleic acid binding domain-containing protein [K02337; EC 2.7.7.7]
dnaN (ACQY1Y_09290): DNA polymerase III subunit beta [K02338; EC 2.7.7.7]
holB (ACQY1Y_09995): DNA polymerase III subunit delta' [K02341; EC 2.7.7.7]

This pathway is DNA replication - Microcystis ichthyoblabe.
KEGG pathway micd03030
Class: Genetic Information Processing > Replication and repair
